S-adenosylmethioninamine biosynthesis in Thermoanaerobacter thermocopriae

Class: Amine and polyamine biosynthesis. Proteins placed by automatic annotation (unreviewed entries).

Sub-pathway: S-adenosylmethioninamine from S-adenosyl-L-methionine
Step 1 of 1: adenosylmethionine decarboxylase (EC 4.1.1.50). Genes: speH (Thit_1149, D3T8Y1)
  S-adenosyl-L-methionine + H(+) = S-adenosyl 3-(methylsulfanyl)propylamine + CO2 [RHEA:15981]
